Coenzyme F420 biosynthesis in Paraburkholderia antibiotica

Class: Cofactor biosynthesis. Proteins placed by automatic annotation (unreviewed entries).

Member: 3-phospho-D-glycerate guanylyltransferase (EC 2.7.7.106). Genes: cofC (HHL14_16120, A0A7X9X6E9)
  (2R)-3-phosphoglycerate + GTP + H(+) = 3-[(R)-glyceryl]-diphospho-5'-guanosine + diphosphate [RHEA:63440]
